Organism: Leptotrichia trevisanii. Proteins placed by automatic annotation (unreviewed entries).

Member: acyl phosphate:glycerol-3-phosphate acyltransferase (EC 2.3.1.275). Genes: plsY (JMUB3870_1408, A0A510K0W1)
  an acyl phosphate + sn-glycerol 3-phosphate = a 1-acyl-sn-glycero-3-phosphate + phosphate [RHEA:34075]

Pathway: phospholipid metabolism (lipid metabolism) in Leptotrichia trevisanii.
